ornithine-citrulline shuttle

Organism: Oropetium thomaeum
Source: OthomaeumCyc enzyme list, placed on PMN pathways by enzyme name (computationally predicted pathway/genome database)

Identifier: PWY-7060
Pathway class: Photosynthesis
Linked pathways: CO2 -> Calvin-Benson-Bassham cycle

Summary (from the reference record of this pathway):
In plants photorespiratory glycine oxidation in leaf mitochondria yields ammonia in large amounts. The excessive amount of cytotoxic ammonia inside mitochondria is refixed into glutamate in the chloroplasts [PMID 19555410] since the critical enzyme glutamate synthase (GOGAT) is exclusively located in the chloroplasts. However our knowledge about how ammonia is shuffled from mitochondria into chloroplasts is incomplete. The original thoughts are that ammonia itself is either actively or passively transported into chloroplasts and it is in the chloroplasts where ammonia is refixed. Two other proposals emerged since the discovery of a mitochondrial localized glutamine synthase which suggested that ammonia is refixed into glutamine within mitochondria [PMID 15273293] and transported, in the form of either glutamine [PMID 16143558] or citrulline [PMID 15273293, 8278506] into chloroplasts thereafter. In the form of citrulline, the ornithine-citrulline shuttle not only transfers ammonia from mitochondria to chloroplasts, it also simultaneously transfers one molecule of CO2 that is released from photorespiration back into chloroplasts for refixation. However, this proposed dual-functional shuttle comes with an energy cost. Comparing to the conventional proposal of direct ammonia transfer, it would consume two additional molecules of ATP. On the other hand, the glutamine-glutamate shuttle although only transfers ammonia would not cost any additional energy [PMID 16143558]. Up to date, there is not enough evidence to distinguish which one(s) of the three scenarios operate in vivo.

Reactions in order:
1. ammonium + L-glutamate + ATP => H+ + L-glutamine + ADP + phosphate (EC 6.3.1.2; GLUTAMINESYN-RXN)
   enzyme: glutamine synthetase, encoded by Oropetium_20150105_08892, Oropetium_20150105_01942, Oropetium_20150105_19965, Oropetium_20150105_04119, Oropetium_20150105_08006, Oropetium_20150105_00546
2. 2 ATP + L-glutamine + hydrogen carbonate + H2O => L-glutamate + carbamoyl phosphate + 2 ADP + phosphate + 2 H+ (EC 6.3.5.5; CARBPSYN-RXN)
   enzyme: carbamoyl phosphate synthetase, encoded by Oropetium_20150105_23968, Oropetium_20150105_27599, Oropetium_20150105_27600, Oropetium_20150105_18123, Oropetium_20150105_19289
3. L-ornithine + carbamoyl phosphate <=> H+ + L-citrulline + phosphate (EC 2.1.3.3; ORNCARBAMTRANSFER-RXN)
   enzyme: ornithine carbamoyltransferase, encoded by Oropetium_20150105_19313
   follows step 8
4. L-citrulline [in] => L-citrulline [out] (TRANS-RXN-227)
   enzyme: arginine/citrulline exchanger, encoded by Oropetium_20150105_17830
5. L-citrulline [in] => L-citrulline [out] (TRANS-RXN-228)
   no enzyme is linked to this step in the database
6. H+ + L-citrulline + phosphate => L-ornithine + carbamoyl phosphate (EC 2.1.3.3; RXN-13482)
   no enzyme is linked to this step in the database
7. L-ornithine [in] => L-ornithine [out] (TRANS-RXN-229)
   no enzyme is linked to this step in the database
8. L-ornithine [in] => L-ornithine [out] (TRANS-RXN-230)
   enzyme: ornithine/ornithine exchanger, encoded by Oropetium_20150105_17830
9. carbamoyl phosphate + ADP + H2O + H+ <=> ammonium + hydrogen carbonate + ATP (EC 2.7.2.2; CARBAMATE-KINASE-RXN)
   enzyme: carbamate kinase, encoded by Oropetium_20150105_23968, Oropetium_20150105_27599, Oropetium_20150105_27600, Oropetium_20150105_18123, Oropetium_20150105_19289
   follows step 6

Genes (13): Oropetium_20150105_08892, Oropetium_20150105_01942, Oropetium_20150105_19965, Oropetium_20150105_04119, Oropetium_20150105_08006, Oropetium_20150105_00546, Oropetium_20150105_23968, Oropetium_20150105_27599, Oropetium_20150105_27600, Oropetium_20150105_18123, Oropetium_20150105_19289, Oropetium_20150105_19313, Oropetium_20150105_17830
